Organism: Physcomitrium patens
Source: MapMan bin assignment (MapMan 3, cosmoss V1.6)

Genes assigned to this bin (5):
Pp1s228_28V6.1, Pp1s290_44V6.1, Pp1s17_377V6.1, Pp1s199_17V6.1, Pp1s225_61V6.1

MapMan bin: protein > synthesis > ribosomal protein > eukaryotic > 40S subunit > S16
Identifier: 29.2.1.2.1.16
Parent bin: protein > synthesis > ribosomal protein > eukaryotic > 40S subunit
